A KEGG organism pathway
Organism: Providencia vermicola (Prokaryotes > Bacteria > Enterobacteria > Providencia)
Genes are placed on KEGG's reference pathway by orthology. The organism may not use every step.

Reactions
  D-Glucose 1-phosphate => dTDP-glucose. dTTP + D-Glucose 1-phosphate <=> Diphosphate + dTDP-glucose (R02328, EC 2.7.7.24). Catalysed by glucose-1-phosphate thymidylyltransferase: rfbA (G3341_18340).
  dTDP-glucose => dTDP-4-oxo-6-deoxy-D-glucose. dTDP-glucose <=> dTDP-4-oxo-6-deoxy-D-glucose + H2O (R06513, EC 4.2.1.46). Catalysed by dTDP-glucose 4,6-dehydratase: rffG (G3341_18345).

Name of this pathway: Acarbose and validamycin biosynthesis - Providencia vermicola
KEGG pathway pvc00525
Class: Metabolism > Biosynthesis of other secondary metabolites
